# Protein modification > phosphorylation > AGC protein kinase superfamily > protein kinase (AGC-VII/NDR)

Organism: Solanum lycopersicum
Source: MapMan bin assignment (MapMan store resource 539)

Genes assigned to this bin (7):
LOC101246404, LOC101251015, LOC101253125, LOC101253582, LOC101254034, LOC101263886, LOC101267610

Identifier: 18.4.6.4
Parent bin: Protein modification > phosphorylation > AGC protein kinase superfamily
